Efferocytosis - Cucurbita pepo subsp. pepo (vegetable marrow)
KEGG pathway cpep04148
Organism: Cucurbita pepo subsp. pepo (vegetable marrow) (Eukaryotes > Plants > Eudicots > Cucumber family)
Derived from the reference map by orthology, which does not show that the pathway is active here.
Class: Cellular Processes > Transport and catabolism

Interactions and regulation (reference wiring, genes placed by orthology):
* Key: -> activation, -| inhibition, => induced expression, =| repressed expression, --- binding, -+- dissociation, ..> indirect effect, -/- lost interaction, ... state change.
* 111779259 [DRS2] group (111779259 [DRS2], 111781290 [DRS2], 111798230 [DRS2], 111808566 [DRS2], 111804166 [DRS2], 111797735 [DRS2]) --- 111781790 [TMEM30] group (111781790 [TMEM30], 111795578 [TMEM30], 111777009 [TMEM30], 111791082 [TMEM30], 111788798 [TMEM30])
* 111779259 [DRS2] group ... Phosphatidylserine
* 111805644 [MAP2K1]/111798228 [MAP2K1] phosphorylates ATMPK13/111788476 [ERK]
* ATMPK13/111788476 [ERK] => ECA3 (indirect effect)
* 111807995 [RAB5A] group (111807995 [RAB5A], 111808801 [RAB5A], 111793483 [RAB5A], 111802377 [RAB5A]) --- SETH5 group (SETH5, VPS11, VCL1, ATVPS33, 111782898 [VPS3], 111786743 [VPS8], 111776448 [VPS18])
* S-Adenosyl-L-methionine -> 111804703 [DNMT3]
* 111804703 [DNMT3] -| 111776292 [DUSP2S]/111793512 [DUSP2S] (indirect effect)
* 111776292 [DUSP2S]/111793512 [DUSP2S] -| ATMPK13/111788476 [ERK]
* 111800663 [PQLC2]/111777197 [PQLC2] ... L-Arginine
* VPS11 group (VPS11, VCL1, ATVPS33, 111776448 [VPS18], 111796537 [VPS39], 111809679 [VPS39], 111783052 [VPS41], 111784364 [VPS41]) --- 111778135 [RAB7A] group (111778135 [RAB7A], 111784399 [RAB7A], 111776879 [RAB7A], 111792307 [RAB7A], 111797324 [RAB7A], 111811378 [RAB7A])

Genes:
* SPHK1 (111804471): sphingosine kinase 1 isoform X1 [K04718; EC 2.7.1.91]
* ATMPK13 (111783164): mitogen-activated protein kinase homolog NTF6-like [K04371; EC 2.7.11.24]
* 111788476: mitogen-activated protein kinase homolog NTF6-like [K04371; EC 2.7.11.24]
* 111805644: mitogen-activated protein kinase kinase 6-like [K04368; EC 2.7.12.2]
* 111798228: mitogen-activated protein kinase kinase 6-like isoform X1 [K04368; EC 2.7.12.2]
* 111804703: uncharacterized protein LOC111804703 [K17398; EC 2.1.1.37]
* ECA3 (111798583): calcium-transporting ATPase 3, endoplasmic reticulum-type [K05853; EC 7.2.2.10]
* 111776292: protein-tyrosine-phosphatase IBR5-like [K04459; EC 3.1.3.16, 3.1.3.48]
* 111793512: protein-tyrosine-phosphatase IBR5-like [K04459; EC 3.1.3.16, 3.1.3.48]
* 111779259: phospholipid-transporting ATPase 1-like [K14802; EC 7.6.2.1]
* 111781290: phospholipid-transporting ATPase 1-like [K14802; EC 7.6.2.1]
* 111798230: phospholipid-transporting ATPase 3 [K14802; EC 7.6.2.1]
* 111808566: phospholipid-transporting ATPase 1-like isoform X1 [K14802; EC 7.6.2.1]
* 111804166: phospholipid-transporting ATPase 1-like [K14802; EC 7.6.2.1]
* 111797735: LOW QUALITY PROTEIN: phospholipid-transporting ATPase 3-like [K14802; EC 7.6.2.1]
* 111781790: putative ALA-interacting subunit 2 [K26935]
* 111795578: ALA-interacting subunit 3-like [K26935]
* 111777009: ALA-interacting subunit 3-like [K26935]
* 111791082: putative ALA-interacting subunit 4 [K26935]
* 111788798: ALA-interacting subunit 5-like isoform X1 [K26935]
* 111780999: rac-like GTP-binding protein RAC13 [K04392]
* 111780225: rac-like GTP-binding protein ARAC8 [K04392]
* 111777362: rac-like GTP-binding protein RAC2 [K04392]
* 111803913: rac-like GTP-binding protein RAC13 [K04392]
* 111805085: rac-like GTP-binding protein ARAC7 isoform X1 [K04392]
* 111810556: rac-like GTP-binding protein ARAC1 [K04392]
* 111798471: rac-like GTP-binding protein ARAC7 isoform X1 [K04392]
* 111805213: rac-like GTP-binding protein RHO1 [K04392]
* 111799761: rac-like GTP-binding protein ARAC1 [K04392]
* 111795268: rac-like GTP-binding protein RAC1 [K04392]
* 111795540: rac-like GTP-binding protein RAC2 [K04392]
* 111790950: rac-like GTP-binding protein 5 [K04392]
* 111793161: rac-like GTP-binding protein ARAC8 isoform X1 [K04392]
* 111799073: rac-like GTP-binding protein 5 [K04392]
* 111793266: rac-like GTP-binding protein ARAC7 [K04392]
* 111804736: calreticulin-like [K08057]
* CRT3 (111791454): calreticulin-3 [K08057]
* CRT1A (111799090): calreticulin [K08057]
* 111807995: ras-related protein RABF1-like isoform X1 [K07887, K07889]
* 111808801: ras-related protein RABF1-like [K07887, K07889]
* 111793483: ras-related protein RABF1-like [K07887, K07889]
* 111802377: ras-related protein RABF2b [K07887, K07889]
* 111782898: transforming growth factor-beta receptor-associated protein 1 [K20177]
* SETH5 (111789976): vacuolar protein sorting-associated protein 8 homolog isoform X1 [K20178]
* 111786743: uncharacterized protein LOC111786743 [K20178]
* VPS11 (111795267): vacuolar protein-sorting-associated protein 11 homolog [K20179]
* VCL1 (111788815): protein VACUOLELESS1 [K20180]
* 111776448: vacuolar protein sorting-associated protein 18 homolog [K20181]
* ATVPS33 (111801916): vacuolar protein-sorting-associated protein 33 homolog isoform X1 [K20182]
* 111796537: vam6/Vps39-like protein [K20183]
* 111809679: vam6/Vps39-like protein isoform X1 [K20183]
* 111783052: vacuolar protein sorting-associated protein 41 homolog [K20184]
* 111784364: vacuolar protein sorting-associated protein 41 homolog [K20184]
* 111778135: ras-related protein Rab7 [K07897; EC 3.6.5.2]
* 111784399: ras-related protein Rab7 [K07897; EC 3.6.5.2]
* 111776879: ras-related protein Rab7-like [K07897; EC 3.6.5.2]
* 111792307: ras-related protein RABG3f isoform X1 [K07897; EC 3.6.5.2]
* 111797324: ras-related protein Rab7-like [K07897; EC 3.6.5.2]
* 111811378: ras-related protein Rab7 [K07897; EC 3.6.5.2]
* 111800663: probable vacuolar amino acid transporter YPQ1 [K23678]
* 111777197: probable vacuolar amino acid transporter YPQ3 [K23678]
* 111779084: arginase 1, mitochondrial-like [K01476; EC 3.5.3.1]
* 111807154: arginase 1, mitochondrial [K01476; EC 3.5.3.1]
* 111798957: ornithine decarboxylase-like [K01581; EC 4.1.1.17]
* 111798766: ornithine decarboxylase-like [K01581; EC 4.1.1.17]
* 111808136: cytochrome b-c1 complex subunit Rieske-4, mitochondrial-like [K00411; EC 7.1.1.8]
* 111808345: cytochrome b-c1 complex subunit Rieske-4, mitochondrial-like [K00411; EC 7.1.1.8]
* 111808346: cytochrome b-c1 complex subunit Rieske-4, mitochondrial-like [K00411; EC 7.1.1.8]
* 111795627: triacylglycerol lipase 2-like [K01052; EC 3.1.1.13]
* LIP1 (111811278): triacylglycerol lipase 1 isoform X1 [K01052; EC 3.1.1.13]
* 111790734: triacylglycerol lipase 2-like [K01052; EC 3.1.1.13]
* 111793250: triacylglycerol lipase 2-like [K01052; EC 3.1.1.13]
